Organism: Macaca mulatta

Ligands in cell-cell communication lists:
- ADCYAP1: listed by ConnectomeDB2025; inferred from the human pair; PMID 10100920, 10583729, 11931347, 12429744, 16930633, 8146174, 8253796, 8703026
- VIP (Vasoactive intestinal peptide): listed by ConnectomeDB2025; inferred from the human pair; PMID 10583729, 8146174

Receptor: ADCYAP1R1